Pathway: alpha-Linolenic acid metabolism - Marinobacter alkaliphilus
KEGG pathway mall00592
Organism: Marinobacter alkaliphilus (Prokaryotes > Bacteria > other Gammaproteobacteria > Marinobacter)
Derived from the reference map by orthology, which does not show that the pathway is active here.
Class: Metabolism > Lipid metabolism

Reactions
- 3-Oxo-OPC8-CoA => OPC6-CoA. OPC6-CoA + Acetyl-CoA <=> CoA + 3-Oxo-OPC8-CoA (R07891, EC 2.3.1.16). Catalysed by acetyl-CoA acyltransferase: fadA (PBN92_10880).
- 3-Oxo-OPC6-CoA => OPC4-CoA. OPC4-CoA + Acetyl-CoA <=> CoA + 3-Oxo-OPC6-CoA (R07895, EC 2.3.1.16). Catalysed by acetyl-CoA acyltransferase: fadA.
- 3-Oxo-OPC4-CoA => (+)-7-Isojasmonic acid CoA. (+)-7-Isojasmonic acid CoA + Acetyl-CoA <=> CoA + 3-Oxo-OPC4-CoA (R07899, EC 2.3.1.16). Catalysed by acetyl-CoA acyltransferase: fadA.
- Phosphatidylcholine => (9Z,12Z,15Z)-Octadecatrienoic acid. Phosphatidylcholine + H2O <=> 1-Acyl-sn-glycero-3-phosphocholine + (9Z,12Z,15Z)-Octadecatrienoic acid (R07859, EC 3.1.1.4). Catalysed by phospholipase A1/A2: PBN92_02140, PBN92_10190; TAG lipase / steryl ester hydrolase / phospholipase A2 / LPA acyltransferase: PBN92_09440.
- Phosphatidylcholine => (9Z,12Z,15Z)-Octadecatrienoic acid. Phosphatidylcholine + H2O <=> 2-Acyl-sn-glycero-3-phosphocholine + (9Z,12Z,15Z)-Octadecatrienoic acid (R07860, EC 3.1.1.32). Catalysed by phospholipase A1/A2: PBN92_02140, PBN92_10190.
